Organism: Fluviispira multicolorata. Proteins placed by automatic annotation (unreviewed entries).

Sub-pathway: L-tryptophan from chorismate
Step 2 of 5: anthranilate phosphoribosyltransferase (EC 2.4.2.18). Genes: trpD (GCL57_03840, A0A833JFT3)
  N-(5-phospho-beta-D-ribosyl)anthranilate + diphosphate = 5-phospho-alpha-D-ribose 1-diphosphate + anthranilate [RHEA:11768]

Not placed at a step:
Other members. Genes: GCL57_03835 (A0A833N735)

Pathway: L-tryptophan biosynthesis (amino-acid biosynthesis) in Fluviispira multicolorata.
